One subsystem of Corynebacterium-Pseudopelargi (paromita98/RECONSTRUCTION-OF-GENOME-SCALE-METABOLIC-MODEL), a genome-scale metabolic model of Corynebacterium pseudopelargi: 24 reactions and 2 genes.

1. L-Tryptophan:2-oxoglutarate aminotransferase, EC 2.6.1.1, 2.6.1.57, 2.6.1.27
   2-Oxoglutarate + L-Tryptophan ⇌ L-Glutamate + Indolepyruvate  (cytosol)
   KEGG R00684; MetaNetX MNXR104947

2. L-Phenylalanine:2-oxoglutarate aminotransferase, EC 2.6.1.1, 2.6.1.57, 2.6.1.27
   2-Oxoglutarate + L-Phenylalanine ⇌ L-Glutamate + Phenylpyruvate  (cytosol)
   MetaNetX MNXR102631

3. 5-Hydroxy-L-tryptophan:2-oxoglutarate aminotransferase, EC 2.6.1.1, 2.6.1.57, 2.6.1.27
   2-Oxoglutarate + 5-Hydroxy-L-tryptophan ⇌ L-Glutamate + 5-Hydroxyindolepyruvate  (cytosol)
   MetaNetX MNXR107675

4. L-phenylalanine:pyruvate aminotransferase, EC 2.6.1.58
   Pyruvate + L-Phenylalanine ⇌ L-Alanine + Phenylpyruvate  (cytosol)
   MetaNetX MNXR106646

5. L-tyrosine:pyruvate aminotransferase, EC 2.6.1.58
   Pyruvate + L-Tyrosine ⇌ L-Alanine + p-hydroxyphenylpyruvate  (cytosol)

6. phenylpyruvate carboxy-lyase (phenylacetaldehyde-forming), EC 4.1.1.43
   H+ + Phenylpyruvate → CO2 + alpha-Tolualdehyde  (cytosol)
   MetaNetX MNXR103152

7. Phenylethylalcohol:NAD+ oxidoreductase, EC 1.1.1.90
   NAD + 2-phenylethanol ⇌ H+ + NADH + alpha-Tolualdehyde  (cytosol)
   KEGG R02611; MetaNetX MNXR95722

8. 3-(indol-3-yl)pyruvate carboxy-lyase [(2-indol-3-yl)acetaldehyde-forming], EC 4.1.1.43
   H+ + Indolepyruvate → CO2 + Indoleacetaldehyde  (cytosol)
   KEGG R01974; MetaNetX MNXR100837

9. Ethanol:NAD+ oxidoreductase, EC 1.1.1.1
   NAD + Ethanol ⇌ H+ + NADH + Acetaldehyde  (cytosol)
   KEGG R00754; MetaNetX MNXR95725

10. Glycerol:NAD+ oxidoreductase, EC 1.1.1.21, 1.1.1.139
   NAD + Glycerol ⇌ H+ + NADH + D-Glyceraldehyde  (cytosol)
   Genes: NZ_CP033898_1_1696358_1695549
   KEGG R01036; MetaNetX MNXR95709

11. Retinol:NAD+ oxidoreductase, EC 1.1.1.105
   NAD + Retinol ⇌ H+ + NADH + Retinal  (cytosol)
   Genes: NZ_CP033898_1_7970_8752
   KEGG R02124; MetaNetX MNXR103439

12. Propane-1,3-diol:NAD+ 1-oxidoreductase, EC 1.1.1.1
   H+ + NADH + Propanal ⇌ NAD + Optal  (cytosol)
   KEGG R02377; MetaNetX MNXR95727

13. 4-Hydroxyphenylethanol:NAD+ oxidoreductase, EC 1.1.1.90
   NAD + Tyrosol ⇌ H+ + NADH + 4-Hydroxyphenylacetaldehyde  (cytosol)
   KEGG R04304; MetaNetX MNXR108795

14. rxn03282, EC 1.1.1.1
   NAD + 5beta-Cholestane-3alpha,7alpha,26-triol ⇌ H+ + NADH + 3alpha,7alpha-Dihydroxy-5beta-cholestan-26-al  (cytosol)
   KEGG R04805; MetaNetX MNXR109129

15. 3,4-Dihydroxyphenylethyleneglycol:NAD+ oxidoreductase, EC 1.1.1.1
   NAD + 3,4-Dihydroxyphenylethyleneglycol ⇌ H+ + NADH + 3,4-Dihydroxymandelaldehyde  (cytosol)
   KEGG R04880; MetaNetX MNXR94833

16. 3-Methylbutanol:NAD(P) oxidoreductase, EC 1.1.1.1
   NAD + Isoamyl alcohol ⇌ H+ + NADH + 3-Methylbutanal  (cytosol)
   MetaNetX MNXR95720

17. 1-hydroxymethylnaphthalene:NAD+ oxidoreductase, EC 1.1.1.1
   NAD + 1-Naphthalenemethanol ⇌ H+ + NADH + 1-Naphthaldehyde  (cytosol)
   KEGG R06917; MetaNetX MNXR110642

18. (2-naphthyl)methanol:NAD+ oxidoreductase, EC 1.1.1.1
   NAD + (2-Naphthyl)methanol ⇌ H+ + NADH + 2-Naphthaldehyde  (cytosol)
   KEGG R06927; MetaNetX MNXR110652

19. Trichloroethanol:NAD+ oxidoreductase, EC 1.1.1.1
   H+ + NADH + Chloral hydrate → H2O + NAD + Trichloroethanol  (cytosol)
   KEGG R07105; MetaNetX MNXR110813

20. alcophosphamide:NAD+ oxidoreductase, EC 1.1.1.1
   H+ + NADH + Aldophosphamide ⇌ NAD + Alcophosphamide  (cytosol)
   KEGG R08281; MetaNetX MNXR111836

21. 2-phenyl-1,3-propanediol monocarbamate:NAD+ oxidoreductase, EC 1.1.1.1
   NAD + 2-Phenyl-1,3-propanediol monocarbamate ⇌ H+ + NADH + 3-Carbamoyl-2-phenylpropionaldehyde  (cytosol)
   KEGG R08306; MetaNetX MNXR111858

22. 4-hydroxy-5-phenyltetrahydro-1,3-oxazin-2-one:NAD+ oxidoreductase, EC 1.1.1.1
   NAD + 4-Hydroxy-5-phenyltetrahydro-1,3-oxazin-2-one ⇌ H+ + NADH + 5-Phenyl-1,3-oxazinane-2,4-dione  (cytosol)
   KEGG R08310; MetaNetX MNXR111862

23. trans-3-Chloro-2-propene-1-ol:NAD+ oxidoreductase, EC 1.1.1.1
   NAD + trans-3-Chloro-2-propene-1-ol ⇌ H+ + NADH + 3-Chloroallyl aldehyde  (cytosol)
   KEGG R05233; MetaNetX MNXR109409

24. cis-3-Chloro-2-propene-1-ol:NAD+ oxidoreductase, EC 1.1.1.1
   NAD + cis-3-Chloro-2-propene-1-ol ⇌ H+ + NADH + cis-3-Chloroallyl aldehyde  (cytosol)
   KEGG R05234; MetaNetX MNXR109410

Subsystem: L-phenylalanine degradation III